A KEGG organism pathway
Organism: Halomicrobium mukohataei (Prokaryotes > Archaea > Methanobacteriota > Halomicrobium)
Genes are placed on KEGG's reference pathway by orthology. The organism may not use every step.

Reactions:
  di-trans,poly-cis-Undecaprenyl diphosphate => di-trans,poly-cis-Undecaprenyl phosphate. di-trans,poly-cis-Undecaprenyl diphosphate + H2O <=> di-trans,poly-cis-Undecaprenyl phosphate + Orthophosphate (R05627, EC 3.6.1.27). Catalysed by undecaprenyl-diphosphatase: Hmuk_1627.

Name of this pathway: Teichoic acid biosynthesis - Halomicrobium mukohataei
KEGG pathway hmu00552
Class: Metabolism > Glycan biosynthesis and metabolism

Teichoic acids (TAs) are a class of cell surface glycopolymers found in the cell wall of Gram-positive bacteria. They are anionic polymers consisting of glycerol phosphate (GroP) or ribitol phosphate (RboP) repeat units linked by phosphodiester bonds. There are two types of teichoic acids: wall teichoic acid (WTA), which is attached to peptidoglycan by a disaccharide linkage unit, and lipoteichoic acid (LTA), which is attached to the plasma membrane by the Glc-DAG anchor. The repat units of both WTA and LTA may further be modified by glycosyl residues and/or D-alanine esters, generating structural variations.
